(R)-pantothenate biosynthesis in Marininema mesophilum

Class: Cofactor biosynthesis. Proteins placed by automatic annotation (unreviewed entries).

Sub-pathway: (R)-pantoate from 3-methyl-2-oxobutanoate
Step 1 of 2: 3-methyl-2-oxobutanoate hydroxymethyltransferase (EC 2.1.2.11). Genes: panB (SAMN05444487_104243, A0A1H2UX97)
  (6R)-5,10-methylene-5,6,7,8-tetrahydrofolate + 3-methyl-2-oxobutanoate + H2O = 2-dehydropantoate + (6S)-5,6,7,8-tetrahydrofolate [RHEA:11824]
Step 2 of 2: 2-dehydropantoate 2-reductase (EC 1.1.1.169). Genes: SAMN05444487_101209 (A0A1H2QFT9), SAMN05444487_11087 (A0A1H2Z204)
  (R)-pantoate + NADP(+) = 2-dehydropantoate + NADPH + H(+) [RHEA:16233]

Sub-pathway: beta-alanine from L-aspartate
Step 1 of 1: aspartate 1-decarboxylase (EC 4.1.1.11). Genes: panD (SAMN05444487_104245, A0A1H2UW90)
  L-aspartate + H(+) = beta-alanine + CO2 [RHEA:19497]

Sub-pathway: (R)-pantothenate from (R)-pantoate and beta-alanine
Step 1 of 1: pantoate--beta-alanine ligase (AMP-forming) (EC 6.3.2.1). Genes: panC (SAMN05444487_104244, A0A1H2UXH2)
  (R)-pantoate + beta-alanine + ATP = (R)-pantothenate + AMP + diphosphate + H(+) [RHEA:10912]
